Pathway: Nicotinate and nicotinamide metabolism - Thermoanaerobacter wiegelii
KEGG pathway twi00760
Organism: Thermoanaerobacter wiegelii (Prokaryotes > Bacteria > Clostridia > Thermoanaerobacter)
Projected from a reference pathway through KEGG orthologs, so not all of it need apply to this organism.
Class: Metabolism > Metabolism of cofactors and vitamins

Reactions
- Nicotinate D-ribonucleotide <=> Deamino-NAD+. ATP + Nicotinate D-ribonucleotide <=> Diphosphate + Deamino-NAD+ (R03005, EC 2.7.7.18). Catalysed by nicotinate-nucleotide adenylyltransferase: Thewi_1007.
- Deamino-NAD+ => NAD+. ATP + Deamino-NAD+ + L-Glutamine + H2O <=> AMP + Diphosphate + NAD+ + L-Glutamate (R00257, EC 6.3.5.1). Catalysed by NAD+ synthase (glutamine-hydrolysing): Thewi_0754.
- Nicotinate D-ribonucleotide <=> Nicotinate. Nicotinate D-ribonucleotide + Diphosphate + ADP + Orthophosphate <=> Nicotinate + 5-Phospho-alpha-D-ribose 1-diphosphate + ATP + H2O + H+ (R01724, EC 6.3.4.21). Catalysed by nicotinate phosphoribosyltransferase: Thewi_0964.
- Nicotinate D-ribonucleotide => Nicotinate D-ribonucleoside. Nicotinate D-ribonucleotide + H2O <=> Nicotinate D-ribonucleoside + Orthophosphate (R03346, EC 3.1.3.5). Catalysed by 5'/3'-nucleotidase: Thewi_1293; 2',3'-cyclic-nucleotide 2'-phosphodiesterase / 3'-nucleotidase / 5'-nucleotidase: Thewi_0397.
- Nicotinate D-ribonucleoside <=> Nicotinate. Nicotinate D-ribonucleoside + Orthophosphate <=> Nicotinate + alpha-D-Ribose 1-phosphate + H+ (R02295, EC 2.4.2.1). Catalysed by purine-nucleoside phosphorylase: Thewi_1678.
- Nicotinamide D-ribonucleotide <=> NAD+. ATP + Nicotinamide D-ribonucleotide <=> Diphosphate + NAD+ (R00137, EC 2.7.7.18). Catalysed by nicotinate-nucleotide adenylyltransferase: Thewi_1007.
- NAD+ => NADP+. ATP + NAD+ <=> ADP + NADP+ (R00104, EC 2.7.1.23). Catalysed by NAD+ kinase: Thewi_1249.
- NAD+ => Nicotinamide. NAD+ + Histone N6-acetyl-L-lysine + H2O <=> Nicotinamide + Histone-L-lysine + O-Acetyl-ADP-ribose + H+ (R10633, EC 2.3.1.286). Catalysed by NAD-dependent protein deacetylase/lipoamidase: Thewi_1667.
- NAD+ => Nicotinamide. NAD+ + Protein N6-acetyl-L-lysine + H2O <=> Nicotinamide + Protein lysine + O-Acetyl-ADP-ribose + H+ (R10634, EC 2.3.1.286). Catalysed by NAD-dependent protein deacetylase/lipoamidase: Thewi_1667.
- Nicotinamide D-ribonucleotide => Nicotinamide-beta-riboside. Nicotinamide D-ribonucleotide + H2O <=> Nicotinamide-beta-riboside + Orthophosphate (R02323, EC 3.1.3.5). Catalysed by 5'/3'-nucleotidase: Thewi_1293; 2',3'-cyclic-nucleotide 2'-phosphodiesterase / 3'-nucleotidase / 5'-nucleotidase: Thewi_0397.
- Nicotinamide-beta-riboside <=> Nicotinamide. Nicotinamide-beta-riboside + Orthophosphate <=> Nicotinamide + alpha-D-Ribose 1-phosphate (R02294, EC 2.4.2.1). Catalysed by purine-nucleoside phosphorylase: Thewi_1678.
